Organism: Bifidobacterium pseudolongum PV8-2. Proteins placed by automatic annotation (unreviewed entries).

Other members. Genes: lspA (AH67_06635, A0A0A7IBN0)

Pathway: lipoprotein biosynthesis (signal peptide cleavage) (protein modification) in Bifidobacterium pseudolongum PV8-2.
